3-deoxy-D-manno-octulosonate biosynthesis in Limimaricola cinnabarinus

Class: Carbohydrate biosynthesis. Proteins placed by automatic annotation (unreviewed entries).

Sub-pathway: 3-deoxy-D-manno-octulosonate from D-ribulose 5-phosphate
Step 2 of 3: 3-deoxy-8-phosphooctulonate synthase (EC 2.5.1.55). Genes: kdsA (CJ301_14605, A0A2G1MDS8), kdsA (CJ301_11875, A0A2G1MEM5)
  D-arabinose 5-phosphate + phosphoenolpyruvate + H2O = 3-deoxy-alpha-D-manno-2-octulosonate-8-phosphate + phosphate [RHEA:14053]
